Histidine biosynthesis I

Organism: Pisum sativum
Source: Plant Reactome R-PSA-1119509; GO: L-histidine biosynthetic process (GO:0000105)

Inferred computationally, by protein orthology, from the curated rice pathway; names of forms and residue numbers follow that pathway's proteins.

Part of: Amino acid biosynthesis

Steps in order:

Step 1. ATP phosphoribosyltransferase
PRPP + ATP → phosphoribosyl-ATP + PPi
Location: plastid stroma
Catalysed by: Psat1g223400, ATP phosphoribosyltransferase activity (EC 2.4.2.17)
Where:
  PRPP = 5-O-phosphono-alpha-D-ribofuranosyl diphosphate
  phosphoribosyl-ATP = 1-(5-phospho-D-ribosyl)-ATP
Leads to: step 2

Step 2. Phosphoribosyl-ATP pyrophosphatase
phosphoribosyl-ATP + H2O → PPi + phosphoribosyl-AMP
Location: plastid stroma
Catalysed by: Psat3g092000, phosphoribosyl-ATP diphosphatase activity (EC 3.6.1.31)
Where:
  phosphoribosyl-AMP = 1-(5-phospho-beta-D-ribosyl)-5'-AMP
Leads to: step 3

Step 3. Phosphoribosyl-AMP cyclohydrolase
phosphoribosyl-AMP + H2O → phosphoribosylformiminoAICAR-phosphate
Location: plastid stroma
Catalysed by: Psat3g092000, phosphoribosyl-AMP cyclohydrolase activity (EC 3.5.4.19)
Where:
  phosphoribosylformiminoAICAR-phosphate = 1-(5-phospho-beta-D-ribosyl)-5-[(5-phospho-beta-D-ribosylamino)methylideneamino]imidazole-4-carboxamide
Leads to: step 4

Step 4. N-(5'-phospho-D-ribosylformimino)-5-amino-1-(5''-phosphoribosyl)-4- imidazole carboxamide isomerase
phosphoribosylformiminoAICAR-phosphate → phosphoribulosylformimino-AICAR-P
Location: plastid stroma
Catalysed by: Psat1g201080, 1-(5-phosphoribosyl)-5-[(5-phosphoribosylamino)methylideneamino]imidazole-4-carboxamide isomerase activity (EC 5.3.1.16)
Where:
  phosphoribulosylformimino-AICAR-P = 5-[(5-phospho-1-deoxy-D-ribulos-1-ylimino)methylamino]-1-(5-phospho-beta-D-ribosyl)imidazole-4-carboxamide
Leads to: step 5

Step 5. Imidazoleglycerol phosphate synthase
phosphoribulosylformimino-AICAR-P + L-Gln → D-erythro-imidazole-glycerol-phosphate + L-Glu + AICAR
Location: plastid stroma
Catalysed by: Psat1g201080, pentosyltransferase activity (EC 2.4.2)
Where:
  L-Gln = L-glutamine zwitterion
  D-erythro-imidazole-glycerol-phosphate = D-erythro-1-(imidazol-4-yl)glycerol 3-phosphate
  L-Glu = L-glutamate(1-)
  AICAR = 5-amino-1-(5-phospho-D-ribosyl)imidazole-4-carboxamide(2-)
Leads to: step 6

Step 6. Imidazoleglycerol-phosphate dehydratase
D-erythro-imidazole-glycerol-phosphate → imidazole acetol-phosphate + H2O
Location: plastid stroma
Catalysed by: Homologues of imidazoleglycerol-phosphate dehydratase (LOC_OS04G52710.1), imidazoleglycerol-phosphate dehydratase activity (EC 4.2.1.19)
Where:
  imidazole acetol-phosphate = 3-(imidazol-4-yl)-2-oxopropyl dihydrogen phosphate
  Homologues of imidazoleglycerol-phosphate dehydratase (LOC_OS04G52710.1) = any of Psat6g207600, Psat6g050360
Leads to: step 7

Step 7. Histidinol-phosphate aminotransferase
imidazole acetol-phosphate + L-Glu → L-histidinol-phosphate + 2OG
Location: plastid stroma
Catalysed by: Psat1g098720, L-histidinol-phosphate:2-oxoglutarate transaminase activity (EC 2.6.1.9)
Where:
  2OG = 2-oxoglutarate(2-)
Leads to: step 8

Step 8. Histidinol-phosphatase
L-histidinol-phosphate + H2O → L-histidinol + Pi
Location: plastid stroma
Catalysed by: Psat5g005400, histidinol-phosphatase activity (EC 3.1.3.15)
Leads to: step 9

Step 9. Histidinol dehydrogenase
L-histidinol + NAD+ → NADH + L-histidinal
Location: plastid stroma
Catalysed by: Psat1g166680, histidinol dehydrogenase activity (EC 1.1.1.23)
Leads to: step 10

Step 10. Histidinol dehydrogenase
NAD+ [plastid stroma] + H2O [plastid stroma] + L-histidinal [plastid stroma] → L-His [cytosol] + NADH [plastid stroma]
Catalysed by: Psat1g166680 [plastid stroma], histidinol dehydrogenase activity (EC 1.1.1.23)
Where:
  L-His = L-histidine zwitterion

Genes (8): Psat1g098720, Psat1g166680, Psat1g201080, Psat1g223400, Psat3g092000, Psat5g005400, Psat6g050360, Psat6g207600